L-phenylalanine biosynthesis in Streptomyces mexicanus

Class: Amino-acid biosynthesis. Proteins placed by automatic annotation (unreviewed entries).

Sub-pathway: phenylpyruvate from prephenate
Step 1 of 1: prephenate dehydratase (EC 4.2.1.51). Genes: pheA (H1R13_12780, A0A7X1HZC1)
  prephenate + H(+) = 3-phenylpyruvate + CO2 + H2O [RHEA:21648]

Not placed at a step:
Other members. Genes: H1R13_21355 (A0A7X1I2C2)
